Carbohydrate-active enzymes of one genome, by CAZy family (locus or protein name [GenBank protein]).
Glycoside Hydrolases (GH) in 51 proteins; GlycosylTransferases (GT) in 21 proteins; Carbohydrate Esterases (CE) in 3 proteins; Auxiliary Activitys (AA) in 1 proteins; Carbohydrate-Binding Modules (CBM) in 10 proteins

GH1 (10): LMOSLCC2540_2824 (BglA) [CBY77465.1]; LMOSLCC2540_0018 [CBY74659.1]; LMOSLCC2540_2814 [CBY77455.1]; LMOSLCC2540_0315 [CBY74956.1]; LMOSLCC2540_0917 (BglH) [CBY75558.1]; LMOSLCC2540_0579 [CBY75220.1]; LMOSLCC2540_0386 [CBY75027.1]; LMOSLCC2540_0284 [CBY74925.1]; LMOSLCC2540_0331 [CBY74972.1]; LMOSLCC2540_0269 [CBY74910.1]
GH3 (2): LMOSLCC2540_2834 (Bglx-2) [CBY77475.1]; LMOSLCC2540_1809 (Bglx-1) [CBY76450.1]
GH4 (2): LMOSLCC2540_0527 [CBY75168.1]; LMOSLCC2540_0541 [CBY75182.1]
GH13 (7): LMOSLCC2540_0859 (Trec-1) [CBY75500.1]; LMOSLCC2540_0263 (Mall-2) [CBY74904.1]; LMOSLCC2540_2788 [CBY77429.1]; LMOSLCC2540_1305 (Trec-2) [CBY75946.1]; LMOSLCC2540_0187 (Mall-1) [CBY74828.1]; LMOSLCC2540_0264 (GtfA) [CBY74905.1]; LMOSLCC2540_2891 [CBY77532.1]
GH18 (1): LMOSLCC2540_1964 [CBY76605.1]
GH18+CBM5 (1): LMOSLCC2540_0113 (ChiA) [CBY74754.1]
GH23 (1): LMOSLCC2540_0729 [CBY75370.1]
GH31 (2): LMOSLCC2540_0184 [CBY74825.1]; LMOSLCC2540_0186 [CBY74827.1]
GH31+CBM35 (1): LMOSLCC2540_2479 [CBY77120.1]
GH31+CBM35+CBM35+CBM61 (1): LMOSLCC2540_2477 [CBY77118.1]
GH38 (5): LMOSLCC2540_2088 [CBY76729.1]; LMOSLCC2540_0423 [CBY75064.1]; LMOSLCC2540_0448 [CBY75089.1]; LMOSLCC2540_2089 [CBY76730.1]; LMOSLCC2540_2787 (fragment) [CBY77428.1]
GH65 (2): LMOSLCC2540_2218 [CBY76859.1]; LMOSLCC2540_2884 [CBY77525.1]
GH73 (5): LMOSLCC2540_2628 [CBY77269.1]; LMOSLCC2540_1195 [CBY75836.1]; LMOSLCC2540_2302 [CBY76943.1]; LMOSLCC2540_1072 (AuT) [CBY75713.1]; LMOSLCC2540_1194 [CBY75835.1]
GH73+CBM50+CBM50+CBM50+CBM50 (1): LMOSLCC2540_2732 [CBY77373.1]
GH76 (1): LMOSLCC2540_0769 [CBY75410.1]
GH94 (1): LMOSLCC2540_1808 [CBY76449.1]
GH125 (2): LMOSLCC2540_0765 [CBY75406.1]; LMOSLCC2540_2087 [CBY76728.1]
GH126 (1): LMOSLCC2540_1994 [CBY76635.1]
GH130 (1): LMOSLCC2540_0861 [CBY75502.1]
GH140 (1): LMOSLCC2540_1036 [CBY75677.1]
GH170 (1): LMOSLCC2540_1801 [CBY76442.1]
GHnc (1): LMOSLCC2540_1268 [CBY75909.1]
GT2 (9): LMOSLCC2540_1087 [CBY75728.1]; LMOSLCC2540_0534 [CBY75175.1]; LMOSLCC2540_1088 [CBY75729.1]; LMOSLCC2540_0932 [CBY75573.1]; LMOSLCC2540_2583 [CBY77224.1]; LMOSLCC2540_0700 [CBY75341.1]; LMOSLCC2540_0503 [CBY75144.1]; LMOSLCC2540_1076 [CBY75717.1]; LMOSLCC2540_2737 [CBY77378.1]
GT4 (2): LMOSLCC2540_2588 [CBY77229.1]; LMOSLCC2540_2587 (CpoA) [CBY77228.1]
GT26 (1): LMOSLCC2540_2554 (TagA) [CBY77195.1]
GT28 (1): LMOSLCC2540_2128 (MurG) [CBY76769.1]
GT51 (2): LMOSLCC2540_2328 [CBY76969.1]; LMOSLCC2540_1973 (Pbpα-2) [CBY76614.1]
GT108 (1): LMOSLCC2540_0860 [CBY75501.1]
GT119 (5): LMOSLCC2540_1067 [CBY75708.1]; LMOSLCC2540_2728 (FtsW) [CBY77369.1]; LMOSLCC2540_2459 [CBY77100.1]; LMOSLCC2540_2460 [CBY77101.1]; LMOSLCC2540_2727 [CBY77368.1]
CE4 (1): LMOSLCC2540_0437 (PgdA) [CBY75078.1]
CE9 (2): LMOSLCC2540_0955 (Nagα-1) [CBY75596.1]; LMOSLCC2540_2205 (Nagα-2) [CBY76846.1]
AA10+CBM5+CBM5 (1): LMOSLCC2540_2500 [CBY77141.1]
CBM34+GH13 (1): LMOSLCC2540_2223 [CBY76864.1]
CBM50 (1): LMOSLCC2540_0878 [CBY75519.1]
CBM50+CBM50 (2): LMOSLCC2540_2555 [CBY77196.1]; LMOSLCC2540_0587 (IaP) [CBY75228.1]

This is Listeria monocytogenes SLCC2540.